One subsystem of Bipolaris sorokiniana Step 82 post secure gene annotations (JorgeAEP/JorgeEspejel_MasterThesis), a genome-scale metabolic model of Bipolaris sorokiniana: 6 reactions and 9 genes.

reaction | equation | compartment | EC | gene rule | PMID
ATP:D-glucose 6-phosphotransferase | ATP + D-Glucose ⇌ ADP + D-Glucose 6-phosphate | cytosol | 2.7.1.1, 2.7.1.2 | COCSADRAFT_328020 or COCSADRAFT_130382 | -
1D-myo-inositol-3-phosphate lyase (isomerizing) | D-Glucose 6-phosphate ⇌ 1D-myo-Inositol 3-phosphate | cytosol | 5.5.1.4 | COCSADRAFT_88309 | -
1D-myo-inositol 3-phosphate phosphohydrolase | H2O + 1D-myo-Inositol 3-phosphate ⇌ Orthophosphate + myo-Inositol | cytosol | 3.1.3.25 | COCSADRAFT_163363 or COCSADRAFT_32664 or COCSADRAFT_34900 | -
myo-inositol:NAD+ 2-oxidoreductase | NAD+ + myo-Inositol ⇌ NADH + H+ + 2,4,6/3,5-Pentahydroxycyclohexanone | cytosol | 1.1.1.18 | COCSADRAFT_78822 | -
alpha-D-glucose 1,6-phosphomutase | D-Glucose 1-phosphate ⇌ D-Glucose 6-phosphate | cytosol | 5.4.2.2, 5.4.2.5 | COCSADRAFT_124799 | -
dTDPglucose 4,6-hydro-lyase | dTDP-glucose ⇌ H2O + dTDP-4-oxo-6-deoxy-D-glucose | cytosol | 4.2.1.46 | COCSADRAFT_119751 | -

Genes: COCSADRAFT_328020, COCSADRAFT_130382, COCSADRAFT_78822, COCSADRAFT_163363, COCSADRAFT_32664, COCSADRAFT_34900, COCSADRAFT_119751, COCSADRAFT_88309, COCSADRAFT_124799

Subsystem: Streptomycin biosynthesis